Molybdopterin biosynthesis in Posidoniimonas polymericola

Class: Cofactor biosynthesis. Proteins placed by automatic annotation (unreviewed entries).

Member: molybdopterin molybdotransferase (EC 2.10.1.1). Genes: moeA (Pla123a_00370, A0A5C5ZEF7)
  adenylyl-molybdopterin + molybdate = Mo-molybdopterin + AMP + H(+) [RHEA:35047]
Member: GTP 3',8-cyclase (EC 4.1.99.22). Genes: moaA (Pla123a_42120, A0A5C5XWE6)
  GTP + AH2 + S-adenosyl-L-methionine = (8S)-3',8-cyclo-7,8-dihydroguanosine 5'-triphosphate + 5'-deoxyadenosine + L-methionine + A + H(+) [RHEA:49576]
Member: cyclic pyranopterin monophosphate synthase (EC 4.6.1.17). Genes: moaC (Pla123a_13410, A0A5C5YU90)
  (8S)-3',8-cyclo-7,8-dihydroguanosine 5'-triphosphate = cyclic pyranopterin phosphate + diphosphate [RHEA:49580]
Other members. Genes: Pla123a_42140 (A0A5C5XY92), moaB (Pla123a_03730, A0A5C5ZEH8)
